Pathway: Fluorobenzoate degradation - Vibrio alfacsensis
KEGG pathway vaf00364
Organism: Vibrio alfacsensis (Prokaryotes > Bacteria > other Gammaproteobacteria > Vibrio)
Genes are placed on KEGG's reference pathway by orthology. The organism may not use every step.
Class: Metabolism > Xenobiotics biodegradation and metabolism

[Reactions]
  5-Fluoromuconolactone => 2-Maleylacetate. 5-Fluoromuconolactone + H2O <=> 2-Maleylacetate + Hydrofluoric acid (R08120, EC 3.1.1.45). Catalysed by carboxymethylenebutenolidase: D1115_19480.
  4-Fluoromuconolactone => 2-Maleylacetate. 4-Fluoromuconolactone + H2O <=> 2-Maleylacetate + Hydrofluoric acid (R08121, EC 3.1.1.45). Catalysed by carboxymethylenebutenolidase: D1115_19480.
